Organism: Ramlibacter lithotrophicus. Proteins placed by automatic annotation (unreviewed entries).

Member: phosphatidylglycerol--prolipoprotein diacylglyceryl transferase (EC 2.5.1.145). Genes: lgt (RAMLITH_08160, A0A7X6DEN8)
  L-cysteinyl-[prolipoprotein] + a 1,2-diacyl-sn-glycero-3-phospho-(1'-sn-glycerol) = an S-1,2-diacyl-sn-glyceryl-L-cysteinyl-[prolipoprotein] + sn-glycerol 1-phosphate + H(+) [RHEA:56712]

Pathway: lipoprotein biosynthesis (diacylglyceryl transfer) (protein modification) in Ramlibacter lithotrophicus.
